Target: Atp4a
Organism: Mus musculus (translated from human by orthology)
Identifier: Q64436
Protein name: Potassium-transporting ATPase alpha chain 1

Regulation collected from pathway and interaction resources:
1. Gli2 (Transcription activator GLI2) induces transcription of Atp4a [TFactS; PMID 15691835]